Organism: Spirosoma foliorum. Proteins placed by automatic annotation (unreviewed entries).

Sub-pathway: 2-hydroxy-3-oxobutyl phosphate from D-ribulose 5-phosphate
Step 1 of 1: 3,4-dihydroxy-2-butanone-4-phosphate synthase (EC 4.1.99.12); GTP cyclohydrolase II (EC 3.5.4.25). Genes: ribBA (H3H32_22000, A0A7G5H7G0)
  D-ribulose 5-phosphate = (2S)-2-hydroxy-3-oxobutyl phosphate + formate + H(+) [RHEA:18457]
  GTP + 4 H2O = 2,5-diamino-6-hydroxy-4-(5-phosphoribosylamino)-pyrimidine + formate + 2 phosphate + 3 H(+) [RHEA:23704]

Sub-pathway: 5-amino-6-(D-ribitylamino)uracil from GTP
Step 1 of 4: GTP cyclohydrolase II (EC 3.5.4.25). Genes: H3H32_12470 (A0A7G5H3E6)
  GTP + 4 H2O = 2,5-diamino-6-hydroxy-4-(5-phosphoribosylamino)-pyrimidine + formate + 2 phosphate + 3 H(+) [RHEA:23704]
Step 2 of 4: diaminohydroxyphosphoribosylaminopyrimidine deaminase (EC 3.5.4.26); 5-amino-6-(5-phosphoribosylamino)uracil reductase (EC 1.1.1.193). Genes: ribD (H3H32_19370, A0A7G5GMU8)
  2,5-diamino-6-hydroxy-4-(5-phosphoribosylamino)-pyrimidine + H2O + H(+) = 5-amino-6-(5-phospho-D-ribosylamino)uracil + NH4(+) [RHEA:21868]
  5-amino-6-(5-phospho-D-ribitylamino)uracil + NADP(+) = 5-amino-6-(5-phospho-D-ribosylamino)uracil + NADPH + H(+) [RHEA:17845]

Sub-pathway: riboflavin from 2-hydroxy-3-oxobutyl phosphate and 5-amino-6-(D-ribitylamino)uracil
Step 1 of 2: 6,7-dimethyl-8-ribityllumazine synthase (EC 2.5.1.78). Genes: ribH (H3H32_31270, A0A7G5H7R0)
  (2S)-2-hydroxy-3-oxobutyl phosphate + 5-amino-6-(D-ribitylamino)uracil = 6,7-dimethyl-8-(1-D-ribityl)lumazine + phosphate + 2 H2O + H(+) [RHEA:26152]

Pathway: riboflavin biosynthesis (cofactor biosynthesis) in Spirosoma foliorum.
